One subsystem of EMBL GEMs Collinsella bouchesdurhonensis Marseille P3296, a genome-scale metabolic model of Collinsella bouchesdurhonensis Marseille P3296: 77 reactions and 53 genes.
The model file names no subsystems; reactions are grouped by the subsystem or pathway that their identifiers have in BiGG, VMH, KEGG or MetaCyc, so a group may be only a fragment of its pathway.

1. 4-aminobenzoate synthase, EC 4.1.3.38
   4-amino-4-deoxychorismate => 4-Aminobenzoate + H+ + Pyruvate  (cytosol)
   Genes: WP_083647903.1

2. Dihydropteroate synthase, EC 2.5.1.15
   4-Aminobenzoate + 6-hydroxymethyl-dihydropterin pyrophosphate => Dihydropteroate + Diphosphate  (cytosol)
   Genes: folP

3. Dihydrofolate synthase, EC 6.3.2.17
   ATP + Dihydropteroate + L-Glutamate => ADP + 7,8-Dihydrofolate + H+ + Phosphate  (cytosol)
   Genes: BQ9843_RS02805

4. Dihydrofolate reductase, EC 1.5.1.3
   7,8-Dihydrofolate + H+ + NADPH <=> NADP+ + 5,6,7,8-Tetrahydrofolate  (cytosol)
   Genes: WP_075844116.1

5. 1-deoxy-D-xylulose 5-phosphate synthase, EC 2.2.1.7
   Glyceraldehyde 3-phosphate + H+ + Pyruvate => CO2 + 1-deoxy-D-xylulose 5-phosphate  (cytosol)

6. 1-deoxy-D-xylulose reductoisomerase, EC 1.1.1.267
   1-deoxy-D-xylulose 5-phosphate + H+ + NADPH => 2-C-methyl-D-erythritol 4-phosphate + NADP+  (cytosol)
   Genes: dxr

7. 2-C-methyl-D-erythritol 4-phosphate cytidylyltransferase, EC 2.7.7.60
   2-C-methyl-D-erythritol 4-phosphate + CTP + H+ => 4-(cytidine 5'-diphospho)-2-C-methyl-D-erythritol + Diphosphate  (cytosol)
   Genes: ispD

8. 4-(cytidine 5'-diphospho)-2-C-methyl-D-erythritol kinase, EC 2.7.1.148
   4-(cytidine 5'-diphospho)-2-C-methyl-D-erythritol + ATP => 2-phospho-4-(cytidine 5'-diphospho)-2-C-methyl-D-erythritol + ADP + H+  (cytosol)
   Genes: ispE

9. 2-C-methyl-D-erythritol 2,4-cyclodiphosphate synthase, EC 4.6.1.12
   2-phospho-4-(cytidine 5'-diphospho)-2-C-methyl-D-erythritol => 2-C-methyl-D-erythritol 2,4-cyclodiphosphate + CMP  (cytosol)
   Genes: ispF

10. 2C-methyl-D-erythritol 2,4 cyclodiphosphate dehydratase
   2-C-methyl-D-erythritol 2,4-cyclodiphosphate + NADH => 1-hydroxy-2-methyl-2-(E)-butenyl 4-diphosphate + H2O + NAD+  (cytosol)
   Genes: ispG

11. 1-hydroxy-2-methyl-2-(E)-butenyl 4-diphosphate reductase (dmpp), EC 1.17.1.2
   H+ + 1-hydroxy-2-methyl-2-(E)-butenyl 4-diphosphate + NADH => Dimethylallyl diphosphate + H2O + NAD+  (cytosol)
   Genes: rpsA or BQ9843_RS03230

12. Dimethylallyltranstransferase, EC 2.5.1.1
   Dimethylallyl diphosphate + Isopentenyl diphosphate => Geranyl diphosphate + Diphosphate  (cytosol)
   Genes: BQ9843_RS01535

13. Geranyltranstransferase, EC 2.5.1.10
   Geranyl diphosphate + Isopentenyl diphosphate => Farnesyl diphosphate + Diphosphate  (cytosol)
   Genes: BQ9843_RS01535

14. Octaprenyl pyrophosphate synthase, EC 2.5.1.90
   Farnesyl diphosphate + 5 Isopentenyl diphosphate => All-trans-Octaprenyl diphosphate + 5 Diphosphate  (cytosol)
   Genes: BQ9843_RS01535

15. 1,4-dihydroxy-2-naphthoate octaprenyltransferase
   1,4-Dihydroxy-2-naphthoate + All-trans-Octaprenyl diphosphate => 2-Demethylmenaquinone 8 + CO2 + H+ + Diphosphate  (cytosol)

16. S-adenosylmethione:2-demethylmenaquinone methyltransferase
   2-Demethylmenaquinone 8 + S-Adenosyl-L-methionine => S-Adenosyl-L-homocysteine + H+ + Menaquinone 8  (cytosol)

17. L-aspartate oxidase
   L-Aspartate + Menaquinone 8 => H+ + Iminoaspartate + Menaquinol 8  (cytosol)

18. Quinolinate synthase, EC 2.5.1.72
   Dihydroxyacetone phosphate + Iminoaspartate => 2 H2O + Phosphate + Quinolinate  (cytosol)
   Genes: nadA

19. Nicotinate-nucleotide diphosphorylase (carboxylating), EC 2.4.2.19
   2 H+ + 5-Phospho-alpha-D-ribose 1-diphosphate + Quinolinate => CO2 + Nicotinate D-ribonucleotide + Diphosphate  (cytosol)
   Genes: nadC

20. Undecaprenyl diphosphate synthase, EC 2.5.1, 2.5.1.31, 2.5.1.
   Farnesyl diphosphate + 8 Isopentenyl diphosphate => 8 Diphosphate + Undecaprenyl diphosphate  (cytosol)
   Genes: BQ9843_RS03320

21. 1-hydroxy-2-methyl-2-(E)-butenyl 4-diphosphate reductase (ipdp), EC 1.17.1.2
   H+ + 1-hydroxy-2-methyl-2-(E)-butenyl 4-diphosphate + NADH => H2O + Isopentenyl diphosphate + NAD+  (cytosol)
   Genes: rpsA or BQ9843_RS03230

22. Thiazole phosphate synthesis
   ATP + Dehydroglycine + 1-deoxy-D-xylulose 5-phosphate + H+ + IscS with bound sulfur + NADPH => 4-Methyl-5-(2-phosphoethyl)-thiazole + AMP + CO2 + 2 H2O + IscS sulfur acceptor protein + NADP+ + Diphosphate  (cytosol)

23. Thiamine-phosphate diphosphorylase, EC 2.5.1.3
   2-Methyl-4-amino-5-hydroxymethylpyrimidine diphosphate + 4-Methyl-5-(2-phosphoethyl)-thiazole + H+ => Diphosphate + Thiamin monophosphate  (cytosol)
   Genes: BQ9843_RS00240 or thiD

24. Thiamine-phosphate kinase, EC 2.7.4.16
   ATP + Thiamin monophosphate => ADP + Thiamine diphosphate  (cytosol)

25. Acidphosphatase, EC 3.1.3.2
   2 H2O + Thiamine diphosphate => H+ + 2 Phosphate + Thiamin  (cytosol)

26. ISC Cysteine desulfuration
   L-Cysteine + IscS sulfur acceptor protein => L-Alanine + IscS with bound sulfur  (cytosol)
   Genes: BQ9843_RS03200

27. Alanine transaminase
   L-Alanine + Pyridoxal 5'-phosphate => Pyridoxamine 5'-phosphate + Pyruvate  (cytosol)

28. Hypothetical enyme, EC 3.1.3.74
   H2O + Pyridoxamine 5'-phosphate => Phosphate + Pyridoxamine  (cytosol)

29. Pyridoxamine kinase, EC 2.7.1.35
   ATP + Pyridoxamine => ADP + H+ + Pyridoxamine 5'-phosphate  (cytosol)
   Genes: BQ9843_RS05905

30. Pyridoxamine 5'-phosphate oxidase, EC 1.4.3.5
   H2O + O2 + Pyridoxamine 5'-phosphate => Hydrogen peroxide + Ammonium + Pyridoxal 5'-phosphate  (cytosol)
   Genes: BQ9843_RS01940

31. Pyridoxal 5-phosphate phosphatase, EC 3.1.3.74
   H2O + Pyridoxal 5'-phosphate => Phosphate + Pyridoxal  (cytosol)
   Genes: WP_083647975.1

32. Pyridoxal kinase, EC 2.7.1.35
   ATP + Pyridoxal => ADP + H+ + Pyridoxal 5'-phosphate  (cytosol)
   Genes: BQ9843_RS05905

33. 4-amino-2-methyl-5-phosphomethylpyrimidine synthetase
   5-amino-1-(5-phospho-D-ribosyl)imidazole + H2O + NAD+ => 4-Amino-2-methyl-5-phosphomethylpyrimidine + 2 Formate + 3 H+ + NADH  (cytosol)
   Genes: thiC

34. Phosphomethylpyrimidine kinase, EC 2.7.4.7
   4-Amino-2-methyl-5-phosphomethylpyrimidine + ATP => 2-Methyl-4-amino-5-hydroxymethylpyrimidine diphosphate + ADP  (cytosol)
   Genes: thiD

35. 2-Methyl-4-amino-5-hydroxymethylpyrimidine diphosphatase
   2-Methyl-4-amino-5-hydroxymethylpyrimidine diphosphate + H2O => 4-Amino-2-methyl-5-phosphomethylpyrimidine + H+ + Phosphate  (cytosol)
   Genes: BQ9843_RS06440

36. Aspartate 1-decarboxylase, EC 4.1.1.15
   L-Aspartate + H+ => Beta-Alanine + CO2  (cytosol)
   Genes: panD

37. Pantothenate synthase, EC 6.3.2.1
   Beta-Alanine + ATP + (R)-Pantoate => AMP + H+ + (R)-Pantothenate + Diphosphate  (cytosol)
   Genes: WP_075843787.1 or cmk

38. Pantothenate kinase, EC 2.7.1.33
   ATP + (R)-Pantothenate => D-4'-Phosphopantothenate + ADP + H+  (cytosol)
   Genes: BQ9843_RS05980 or udk

39. Phosphopantothenate-cysteine ligase, EC 6.3.2.5
   D-4'-Phosphopantothenate + CTP + L-Cysteine => N-((R)-4-Phosphopantothenoyl)-L-cysteine + CMP + H+ + Diphosphate  (cytosol)
   Genes: coaBC

40. Phosphopantothenoylcysteine decarboxylase, EC 4.1.1.36
   N-((R)-4-Phosphopantothenoyl)-L-cysteine + H+ => CO2 + Pantetheine 4'-phosphate  (cytosol)
   Genes: coaBC

41. Pantetheine-phosphate adenylyltransferase, EC 2.7.7.3
   ATP + H+ + Pantetheine 4'-phosphate => Dephospho-CoA + Diphosphate  (cytosol)
   Genes: coaD

42. Dephospho-CoA kinase, EC 2.7.1.24
   ATP + Dephospho-CoA => ADP + CoA + H+  (cytosol)
   Genes: BQ9843_RS04830

43. L-aspartate oxidase
   L-Aspartate + Ubiquinone-8 => H+ + Iminoaspartate + Ubiquinol-8  (cytosol)

44. L-aspartate oxidase, EC 1.5.99
   L-Aspartate + Fumarate => H+ + Iminoaspartate + Succinate  (cytosol)

45. Erythrose 4-phosphate dehydrogenase, EC 1.2.1.72
   D-Erythrose 4-phosphate + H2O + NAD+ <=> 4-Phospho-D-erythronate + 2 H+ + NADH  (cytosol)

46. Erythronate 4-phosphate (4per) dehydrogenase, EC 1.1.1.290
   4-Phospho-D-erythronate + NAD+ <=> H+ + NADH + 2-Oxo-3-hydroxy-4-phosphobutanoate  (cytosol)

47. O-Phospho-4-hydroxy-L-threonine:2-oxoglutarate aminotransferase, EC 2.6.1.52
   L-Glutamate + 2-Oxo-3-hydroxy-4-phosphobutanoate <=> 2-Oxoglutarate + O-Phospho-4-hydroxy-L-threonine  (cytosol)
   Genes: serC

48. 4-Hydroxy-L-threonine synthase, EC 4.2.3.1
   H2O + O-Phospho-4-hydroxy-L-threonine => 4-Hydroxy-L-threonine + Phosphate  (cytosol)
   Genes: thrC

49. 4-Hydroxy-L-threonine kinase, EC 2.7.1
   4-Hydroxy-L-threonine + ATP => ADP + H+ + O-Phospho-4-hydroxy-L-threonine  (cytosol)

50. FAD reductase, EC 1.5.1.45
   FAD + H+ + NADH => FADH2 + NAD+  (cytosol)
   Genes: BQ9843_RS00230

51. GDP diphosphokinase, EC 2.7.6.5
   ATP + GDP => AMP + H+ + Guanosine 3',5'-bis(diphosphate)  (cytosol)
   Genes: WP_075844678.1 or BQ9843_RS00110

52. Guanosine-3',5'-bis(diphosphate) 3'-diphosphatase, EC 3.1.7.2
   H2O + Guanosine 3',5'-bis(diphosphate) => GDP + Diphosphate  (cytosol)
   Genes: mazG or WP_075844678.1

53. Glutathione oxidoreductase, EC 1.8.1.7
   Oxidized glutathione + H+ + NADPH <=> 2 Reduced glutathione + NADP+  (cytosol)

54. GTP cyclohydrolase I, EC 3.5.4.16
   GTP + H2O => 2-Amino-4-hydroxy-6-(erythro-1,2,3-trihydroxypropyl)dihydropteridine triphosphate + Formate + H+  (cytosol)
   Genes: folE

55. Dihydroneopterin triphosphate pyrophosphatase, EC 3.6.1.67
   2-Amino-4-hydroxy-6-(erythro-1,2,3-trihydroxypropyl)dihydropteridine triphosphate + H2O => Dihydroneopterin monophosphate + H+ + Diphosphate  (cytosol)
   Genes: vsr or BQ9843_RS08090

56. Dihydroneopterin monophosphate dephosphorylase, EC 3.6.1.-
   Dihydroneopterin monophosphate + H2O => Dihydroneopterin + Phosphate  (cytosol)
   Genes: BQ9843_RS08090

57. Dihydroneopterin aldolase reversible, EC 4.1.2.25
   Dihydroneopterin <=> 6-hydroxymethyl dihydropterin + Glycolaldehyde  (cytosol)
   Genes: BQ9843_RS06295

58. 6-hydroxymethyl-dihydropterin pyrophosphokinase, EC 2.7.6.3
   6-hydroxymethyl dihydropterin + ATP => 6-hydroxymethyl-dihydropterin pyrophosphate + AMP + H+  (cytosol)

59. GTP diphosphokinase, EC 2.7.6.5
   ATP + GTP => AMP + Guanosine 3'-diphosphate 5'-triphosphate + H+  (cytosol)
   Genes: WP_075844678.1 or BQ9843_RS00110

60. Guanosine 3'-diphosphate 5'-triphosphate 3'-diphosphatase, EC 3.1.7.2
   Guanosine 3'-diphosphate 5'-triphosphate + H2O => GTP + Diphosphate  (cytosol)
   Genes: mazG or WP_075844678.1

61. Hydroxyethylthiazole kinase, EC 2.7.1.50
   4-Methyl-5-(2-hydroxyethyl)-thiazole + ATP => 4-Methyl-5-(2-phosphoethyl)-thiazole + ADP + H+  (cytosol)
   Genes: BQ9843_RS00230

62. Hydroxymethylpyrimidine kinase (ATP), EC 2.7.1.49
   4-Amino-5-hydroxymethyl-2-methylpyrimidine + ATP => 4-Amino-2-methyl-5-phosphomethylpyrimidine + ADP + H+  (cytosol)
   Genes: thiD

63. 3-methyl-2-oxobutanoate hydroxymethyltransferase, EC 2.1.2.11
   3-Methyl-2-oxobutanoate + H2O + 5,10-Methylenetetrahydrofolate => 2-Dehydropantoate + 5,6,7,8-Tetrahydrofolate  (cytosol)
   Genes: panB

64. 2-dehydropantoate 2-reductase, EC 1.1.1.169
   2-Dehydropantoate + H+ + NADPH => NADP+ + (R)-Pantoate  (cytosol)
   Genes: ilvC or BQ9843_RS04420

65. NAD diphosphatase, EC 3.6.1.9
   H2O + NAD+ => AMP + 2 H+ + NMN  (cytosol)
   Genes: ligA

66. Nicotinamide-nucleotide adenylyltransferase, EC 2.7.7.18
   ATP + H+ + NMN => NAD+ + Diphosphate  (cytosol)

67. NAD kinase, EC 2.7.1.23
   ATP + NAD+ => ADP + H+ + NADP+  (cytosol)
   Genes: BQ9843_RS03575

68. NAD synthase (nh3), EC 6.3.1.5
   ATP + Deamino-NAD+ + Ammonium => AMP + H+ + NAD+ + Diphosphate  (cytosol)
   Genes: WP_075843695.1 or BQ9843_RS02365

69. Nicotinamidase, EC 3.5.1.19
   H2O + Nicotinamide => Nicotinate + Ammonium  (cytosol)
   Genes: BQ9843_RS00905

70. Nicotinic acid mononucleotide pyrophosphorylase, EC 6.3.4.21
   ATP + H2O + Nicotinate + 5-Phospho-alpha-D-ribose 1-diphosphate => ADP + Nicotinate D-ribonucleotide + Phosphate + Diphosphate  (cytosol)
   Genes: BQ9843_RS04470

71. Naphthoate synthase, EC 4.1.3.36
   O-Succinylbenzoyl-CoA => CoA + 1,4-Dihydroxy-2-naphthoate  (cytosol)

72. Riboflavin kinase, EC 2.7.1.26
   ATP + Riboflavin => ADP + FMN + H+  (cytosol)
   Genes: WP_083647893.1 or WP_083647956.1

73. FMN adenylyltransferase, EC 2.7.7.2
   ATP + FMN + H+ => FAD + Diphosphate  (cytosol)
   Genes: WP_083647893.1

74. Tyrosine lyase, EC 4.1.99.19
   S-Adenosyl-L-methionine + NADPH + L-Tyrosine => P-Cresol + 5'-Deoxyadenosine + Dehydroglycine + H+ + L-Methionine + NADP+  (cytosol)

75. 5'-deoxyadenosine nuclosidase
   5'-Deoxyadenosine + H2O => 5'-deoxyribose + Adenine  (cytosol)
   Genes: WP_075843536.1

76. Pyridoxine 5-phosphate phosphatase, EC 3.1.3.74
   H2O + Pyridoxine 5'-phosphate => Phosphate + Pyridoxine  (cytosol)
   Genes: WP_083647975.1

77. Pyridoxine kinase, EC 2.7.1.35
   ATP + Pyridoxine => ADP + H+ + Pyridoxine 5'-phosphate  (cytosol)
   Genes: BQ9843_RS05905

Genes: BQ9843_RS06440, thrC, WP_075843536.1, WP_083647903.1, thiC, panD, ispE, WP_075844116.1, BQ9843_RS02805, BQ9843_RS06295, folP, BQ9843_RS01535, rpsA, BQ9843_RS03230, BQ9843_RS08090, vsr, BQ9843_RS04830, ilvC, BQ9843_RS04420, dxr, BQ9843_RS00230, WP_083647893.1, WP_075844678.1, BQ9843_RS00110, mazG, folE, thiD, BQ9843_RS03200, ispG, ispF, ispD, panB, ligA, BQ9843_RS03575, WP_075843695.1, BQ9843_RS02365, BQ9843_RS04470, BQ9843_RS00905, nadC, serC, WP_075843787.1, cmk, WP_083647975.1, BQ9843_RS05980, udk, coaBC, coaD, BQ9843_RS01940, BQ9843_RS05905, nadA, WP_083647956.1, BQ9843_RS00240, BQ9843_RS03320

Subsystem: Cofactor and Prosthetic Group Biosynthesis